Organism: Lotus japonicus
Source: MapMan bin assignment (PLAZA 5.0)

Phospho-base N-methyltransferase (2):
Lj2g0020956, Lj4g0021249

Phosphotidyl-base N-methyltransferase (1):
Lj3g0012869

CTP:phosphorylcholine cytidylyltransferase (3):
LjContig00081g0002492, Lj6g0020636, Lj6g0024134

Aminoalcohol phosphotransferase (2):
Lj2g0013424, Lj4g0001140

Choline homeostasis (10):
Lj3g0000286, Lj3g0011644, Lj4g0012971, LjContig00267g0024726, Lj3g0002915, Lj3g0008969, Lj2g0000915, Lj5g0013147, Lj3g0014404, Lj3g0004614

Acyl-CoA:lysophosphatidylcholine acyltransferase (1):
Lj4g0016141

Cholinephosphotransferase (3):
LjContig00542g0021230, Lj3g0021663, Lj3g0004144

MapMan bin: Lipid metabolism > glycerolipid biosynthesis > phosphatidylcholine
Identifier: 5.2.5
Parent bin: Lipid metabolism > glycerolipid biosynthesis
Child terms with annotated genes: Lipid metabolism > glycerolipid biosynthesis > phosphatidylcholine > phospho-base N-methyltransferase (2); Lipid metabolism > glycerolipid biosynthesis > phosphatidylcholine > phosphotidyl-base N-methyltransferase (1); Lipid metabolism > glycerolipid biosynthesis > phosphatidylcholine > CTP:phosphorylcholine cytidylyltransferase (3); Lipid metabolism > glycerolipid biosynthesis > phosphatidylcholine > aminoalcohol phosphotransferase (2); Lipid metabolism > glycerolipid biosynthesis > phosphatidylcholine > choline homeostasis (10); Lipid metabolism > glycerolipid biosynthesis > phosphatidylcholine > acyl-CoA:lysophosphatidylcholine acyltransferase (1); Lipid metabolism > glycerolipid biosynthesis > phosphatidylcholine > phosphatidylcholine:diacylglycerol cholinephosphotransferase (PDCT) (3)
